NAD Metabolism in Paenibacillus gorillae
Subsystem of EMBL GEMs Paenibacillus gorillae, a genome-scale metabolic model of Paenibacillus gorillae. It holds 4 reactions and 4 genes.
The model file names no subsystems; reactions are grouped by the subsystem or pathway that their identifiers have in BiGG, VMH, KEGG or MetaCyc, so a group may be only a fragment of its pathway.

1. Nicotinamide ribonucleotide phosphohydrolase (NMNHYD), EC 3.1.3.5
   H2O + NMN => Phosphate + N Ribosylnicotinamide C11H15N2O5  (cytosol)
   Genes: WP_042165042.1 or WP_042167073.1 or WP_052350701.1

2. Purine nucleoside phosphorylase (PNP), EC 2.4.2.1
   Phosphate + N Ribosylnicotinamide C11H15N2O5 <=> H+ + Nicotinamide + Alpha-D-Ribose 1-phosphate  (cytosol)
   Genes: WP_042162634.1

3. Nicotinate D-ribonucleotide synthase (ATP) (NICRNS), EC 2.7.1.173
   ATP + Nicotinate D-ribonucleoside => ADP + H+ + Nicotinate D-ribonucleotide  (cytosol)
   Genes: WP_042165042.1 or WP_042167073.1

4. 5'-nucleotidase (NT5C), EC 3.1.3.5
   H2O + Nicotinate D-ribonucleotide => Phosphate + Nicotinate D-ribonucleoside  (cytosol)
   Genes: WP_052350701.1